# RNA processing > pre-mRNA splicing > spliceosome-associated non-snRNP MOS4-associated complex (MAC) > associated components > component ISY1/MAC8

Organism: Lactuca sativa
Source: MapMan bin assignment (PLAZA 5.0)

Genes assigned to this bin (1):
- Lsat_1_v5_gn_3_121781

Identifier: 16.2.5.2.4
Parent bin: RNA processing > pre-mRNA splicing > spliceosome-associated non-snRNP MOS4-associated complex (MAC) > associated components
